# Protein export - Treponema pedis
KEGG pathway tped03060
Organism: Treponema pedis (Prokaryotes > Bacteria > Spirochaetota > Treponema)
Genes are placed on KEGG's reference pathway by orthology. The organism may not use every step.
Class: Genetic Information Processing > Folding, sorting and degradation

[Genes]
  secY (TPE_2625): preprotein translocase subunit SecY [K03076]
  secE (TPE_0442): preprotein translocase subunit SecE [K03073]
  secG (TPE_1527): preprotein translocase subunit SecG [K03075]
  secD (TPE_2346): preprotein translocase subunit SecD [K03072]
  secF (TPE_2345): preprotein translocase subunit SecF [K03074]
  yajC (TPE_2347): preprotein translocase subunit YajC [K03210]
  TPE_2777: inner membrane protein translocase component YidC [K03217]
  secA (TPE_2285): preprotein translocase subunit SecA [K03070; EC 7.4.2.8]
  ffh (TPE_0334): signal recognition particle protein [K03106; EC 3.6.5.4]
  sY (TPE_1972): signal recognition particle-docking protein sY [K03110]
  TPE_1250: arsenical pump-driving ATPase [K01551; EC 7.3.2.7, 7.3.-.-]
  TPE_1249: arsenical pump-driving ATPase [K01551; EC 7.3.2.7, 7.3.-.-]
  TPE_0976: Peptidase S24/S26A/S26B, conserved region [K03100; EC 3.4.21.89]
  TPE_0167: signal peptidase I [K03100; EC 3.4.21.89]
  TPE_1857: signal peptidase I [K03100; EC 3.4.21.89]
  lspA (TPE_2296): signal peptidase II [K03101; EC 3.4.23.36]
